# Pentose phosphate pathway - Azonexus hydrophilus
KEGG pathway ahv00030
Organism: Azonexus hydrophilus (Prokaryotes > Bacteria > Betaproteobacteria > Azonexus)
Derived from the reference map by orthology, which does not show that the pathway is active here.
Class: Metabolism > Carbohydrate metabolism

Pentose phosphate pathway, non-oxidative phase, fructose-6P => ribose-5P (module M00007, complete in this genome)
Step 1: D-Fructose 6-phosphate + D-Glyceraldehyde 3-phosphate <=> D-Erythrose 4-phosphate + D-Xylulose 5-phosphate (R01067, EC 2.2.1.1). Catalysed by transketolase: tkt (AADV58_04765), tkt (AADV58_04830).
Step 2: D-Erythrose 4-phosphate + D-Fructose 6-phosphate <=> Sedoheptulose 7-phosphate + D-Glyceraldehyde 3-phosphate. Sedoheptulose 7-phosphate + D-Glyceraldehyde 3-phosphate <=> D-Erythrose 4-phosphate + D-Fructose 6-phosphate (R08575, EC 2.2.1.2). Catalysed by transaldolase: tal (AADV58_08135).
Step 3: Sedoheptulose 7-phosphate + D-Glyceraldehyde 3-phosphate <=> D-Ribose 5-phosphate + D-Xylulose 5-phosphate (R01641, EC 2.2.1.1). Catalysed by transketolase: tkt.
Step 4: D-Xylulose 5-phosphate <=> D-Ribulose 5-phosphate. D-Ribulose 5-phosphate <=> D-Xylulose 5-phosphate (R01529, EC 5.1.3.1). Catalysed by ribulose-phosphate 3-epimerase: rpe (AADV58_04780), rpe (AADV58_15600).
Step 5: D-Ribulose 5-phosphate <=> D-Ribose 5-phosphate. D-Ribose 5-phosphate <=> D-Ribulose 5-phosphate (R01056, EC 5.3.1.6). Catalysed by ribose 5-phosphate isomerase A: rpiA (AADV58_04900).

Pentose phosphate pathway (Pentose phosphate cycle) (module M00004, partly present)
Step 1: beta-D-Glucose 6-phosphate => D-Glucono-1,5-lactone 6-phosphate. Reaction R02736 or R10907. No gene is listed for this step.
Step 2: D-Glucono-1,5-lactone 6-phosphate => 6-Phospho-D-gluconate. Reaction R02035. No gene is listed for this step.
Step 3: 6-Phospho-D-gluconate => D-Ribulose 5-phosphate. Reaction R01528 or R10221. No gene is listed for this step.
Step 4: D-Ribulose 5-phosphate <=> D-Xylulose 5-phosphate. Reaction R01529 (rpe), as in step 4 of module M00007.
Step 5: From the product of step 3: D-Ribulose 5-phosphate <=> D-Ribose 5-phosphate. Reaction R01056 (rpiA), as in step 5 of module M00007.
Step 6: D-Ribose 5-phosphate + D-Xylulose 5-phosphate <=> Sedoheptulose 7-phosphate + D-Glyceraldehyde 3-phosphate. Reaction R01641 (tkt), as in step 3 of module M00007.
Step 7: Sedoheptulose 7-phosphate + D-Glyceraldehyde 3-phosphate <=> D-Erythrose 4-phosphate + D-Fructose 6-phosphate. Reaction R08575 (tal), as in step 2 of module M00007.
Step 8: D-Erythrose 4-phosphate + D-Xylulose 5-phosphate <=> D-Fructose 6-phosphate + D-Glyceraldehyde 3-phosphate. Reaction R01067 (tkt), as in step 1 of module M00007.
Step 9: D-Fructose 6-phosphate <=> alpha-D-Glucose 6-phosphate. alpha-D-Glucose 6-phosphate <=> D-Fructose 6-phosphate (R13199, EC 5.3.1.9). Catalysed by glucose-6-phosphate isomerase: pgi (AADV58_04365).
Step 10: alpha-D-Glucose 6-phosphate <=> beta-D-Glucose 6-phosphate (R02739, EC 5.3.1.9). Catalysed by glucose-6-phosphate isomerase: pgi.

Formaldehyde assimilation, ribulose monophosphate pathway (module M00345, partly present)
Step 1: D-Ribulose 5-phosphate + Formaldehyde <=> D-arabino-Hex-3-ulose 6-phosphate. Reaction R05338. No gene is listed for this step.
Step 2: D-arabino-Hex-3-ulose 6-phosphate <=> D-Fructose 6-phosphate. Reaction R05339. No gene is listed for this step.
Step 3: D-Fructose 6-phosphate => D-Fructose 1,6-bisphosphate. ATP + D-Fructose 6-phosphate <=> ADP + D-Fructose 1,6-bisphosphate (R00756, EC 2.7.1.11). Catalysed by ATP-dependent phosphofructokinase / diphosphate-dependent phosphofructokinase: AADV58_06870.
Step 4: D-Fructose 1,6-bisphosphate <=> D-Glyceraldehyde 3-phosphate. D-Fructose 1,6-bisphosphate <=> Glycerone phosphate + D-Glyceraldehyde 3-phosphate (R01068, EC 4.1.2.13). Catalysed by fructose-bisphosphate aldolase, class II: fba (AADV58_04775), fba (AADV58_04795).

Further reactions
* D-Ribose 5-phosphate <=> 5-Phospho-alpha-D-ribose 1-diphosphate. ATP + D-Ribose 5-phosphate <=> AMP + 5-Phospho-alpha-D-ribose 1-diphosphate (R01049, EC 2.7.6.1). Catalysed by ribose-phosphate pyrophosphokinase: AADV58_03865.
* D-Fructose 6-phosphate <=> D-Fructose 1,6-bisphosphate. Diphosphate + D-Fructose 6-phosphate <=> Orthophosphate + D-Fructose 1,6-bisphosphate (R00764, EC 2.7.1.90). Catalysed by ATP-dependent phosphofructokinase / diphosphate-dependent phosphofructokinase: AADV58_06870.
* D-Fructose 1,6-bisphosphate => D-Fructose 6-phosphate. D-Fructose 1,6-bisphosphate + H2O <=> D-Fructose 6-phosphate + Orthophosphate (R00762, EC 3.1.3.11). Catalysed by fructose-1,6-bisphosphatase I / sedoheptulose-1,7-bisphosphatase: AADV58_04755; fructose-1,6-bisphosphatase I: AADV58_04850.
* alpha-D-Glucose 6-phosphate <=> beta-D-Fructose 6-phosphate (R02740, EC 5.3.1.9). Catalysed by glucose-6-phosphate isomerase: pgi.
* alpha-D-Ribose 1-phosphate <=> D-Ribose 5-phosphate (R01057, EC 5.4.2.2). Catalysed by phosphomannomutase / phosphoglucomutase: AADV58_06070.

Modules complete in this genome
* PRPP biosynthesis, ribose-5P => PRPP (M00005)
* Pentose phosphate pathway, non-oxidative phase, fructose-6P => ribose-5P (M00007)
